Entner-Doudoroff pathway in Aeromonas simiae

Class: Carbohydrate metabolism. Proteins placed by automatic annotation (unreviewed entries).

Member: phosphogluconate dehydratase (EC 4.2.1.12). Genes: edd (FE240_00650, A0A5J6WVK8)
  6-phospho-D-gluconate = 2-dehydro-3-deoxy-6-phospho-D-gluconate + H2O [RHEA:17277]
